RNA processing > pre-mRNA splicing > U2-type-intron-specific major spliceosome > U4/U6 U5 small nuclear ribonucleoprotein particle (snRNP) > protein factor (SNU23)
Trifolium pratense, MapMan bin assignment (PLAZA 5.0)

Identifier: 16.2.1.5.2
Parent bin: RNA processing > pre-mRNA splicing > U2-type-intron-specific major spliceosome > U4/U6 U5 small nuclear ribonucleoprotein particle (snRNP)

Genes assigned to this bin (1):
- TPR.G1633
